Organism: Trichlorobacter thiogenes. Proteins placed by automatic annotation (unreviewed entries).

Sub-pathway: 1-deoxy-D-xylulose 5-phosphate from D-glyceraldehyde 3-phosphate and pyruvate
Step 1 of 1: 1-deoxy-D-xylulose-5-phosphate synthase (EC 2.2.1.7). Genes: dxs (SAMN02745119_02506, A0A1T4QQM2), dxs (SAMN02745119_03231, A0A1T4S383)
  D-glyceraldehyde 3-phosphate + pyruvate + H(+) = 1-deoxy-D-xylulose 5-phosphate + CO2 [RHEA:12605]

Pathway: 1-deoxy-D-xylulose 5-phosphate biosynthesis (metabolic intermediate biosynthesis) in Trichlorobacter thiogenes.
